Organism: Quercus lobata
Source: MapMan bin assignment (PLAZA 5.0)

Genes assigned to this bin (1):
- QL01p040852

MapMan bin: Protein biosynthesis > aminoacyl-tRNA synthetase activities > glutamine-tRNA ligase
Identifier: 17.2.6
Parent bin: Protein biosynthesis > aminoacyl-tRNA synthetase activities
